Galactose metabolism in Desulfosporosinus orientis DSM 765

Class: Carbohydrate metabolism. Proteins placed by automatic annotation (unreviewed entries).

Member: UDP-glucose 4-epimerase (EC 5.1.3.2). Genes: Desor_3607 (G7WIL3)
  UDP-alpha-D-glucose = UDP-alpha-D-galactose [RHEA:22168]
